One subsystem of EMBL GEMs Hyphomicrobium zavarzinii ATCC 27496 ZV 622, a genome-scale metabolic model of Hyphomicrobium zavarzinii ATCC 27496 ZV 622: 81 reactions and 3 genes.
The model file names no subsystems; reactions are grouped by the subsystem or pathway that their identifiers have in BiGG, VMH, KEGG or MetaCyc, so a group may be only a fragment of its pathway.

- D-Glycerate 2-phosphate [extracellular space] <-> D-Glycerate 2-phosphate [periplasm]. D Glycerate 2 phosphate transport via diffusion extracellular to periplasm, encoded by WP_020087297.1.
- 3 Hydroxyphenylacetic acid [extracellular space] <-> 3 Hydroxyphenylacetic acid [periplasm]. 3 hydroxyphenylacetic acid transport via diffusion extracellular to periplasm, encoded by WP_020087297.1.
- L-alanine-D-glutamate-meso-2,6-diaminoheptanedioate [extracellular space] <-> L-alanine-D-glutamate-meso-2,6-diaminoheptanedioate [periplasm]. LalaDgluMdap (tripeptide) transport via diffusion (extracellular to periplasm), no gene assigned.
- 3-Phospho-D-glycerate [extracellular space] <-> 3-Phospho-D-glycerate [periplasm]. 3 Phospho D glycerate transport via diffusion extracellular to periplasm, encoded by WP_020087297.1.
- L-alanine-D-glutamate-meso-2,6-diaminoheptanedioate-D-alanine [extracellular space] <-> L-alanine-D-glutamate-meso-2,6-diaminoheptanedioate-D-alanine [periplasm]. LalaDgluMdapDala (pentapeptide) transport via diffusion (extracellular to periplasm), no gene assigned.
- Cis-Aconitate [extracellular space] <-> Cis-Aconitate [periplasm]. Cisaconitat transport via diffusion extracellular to periplasm, encoded by WP_020087297.1.
- Acetate [extracellular space] <-> Acetate [periplasm]. Acetate transport via diffusion (extracellular to periplasm), encoded by WP_020087608.1.
- Agmatine [extracellular space] <-> Agmatine [periplasm]. Agmatine transport via diffusion (extracellular to periplasm), no gene assigned.
- D-Alanyl-D-alanine [extracellular space] <-> D-Alanyl-D-alanine [periplasm]. D-alanyl-D-alanine (DalaDala) transport via diffusion (extracellular to periplasm), no gene assigned.
- N-Acetyl-D-glucosamine(anhydrous)N-Acetylmuramic acid [extracellular space] <-> N-Acetyl-D-glucosamine(anhydrous)N-Acetylmuramic acid [periplasm]. GlcNAc-anhMurNAc transport via diffusion (extracellular to periplasm), no gene assigned.
- Arsenite [extracellular space] <-> Arsenite [periplasm]. Arsenite transport via diffusion (extracellular to periplasm), no gene assigned.
- L-Aspartate [extracellular space] <-> L-Aspartate [periplasm]. L-aspartate transport via diffusion (extracellular to periplasm), no gene assigned.
- Butanesulfonate [extracellular space] <-> Butanesulfonate [periplasm]. Butanesulfonate transport via diffusion (extracellular to periplasm), encoded by WP_020087608.1.
- Butyrate (n-C4:0) [extracellular space] <-> Butyrate (n-C4:0) [periplasm]. Butyrate transport via diffusion (extracellular to periplasm), encoded by WP_020087608.1.
- Calcium [extracellular space] <-> Calcium [periplasm]. Calcium (Ca+2) transport via diffusion (extracellular to periplasm) (EC 3.6.3.8), encoded by WP_020087608.1.
- Cadmium [extracellular space] <-> Cadmium [periplasm]. Cadmium (Cd+2) transport via diffusion (extracellular to periplasm), encoded by WP_020087608.1.
- Cellobiose [extracellular space] <-> Cellobiose [periplasm]. Cellobiose transport transport via diffusion extracellular to periplasm, encoded by WP_020087297.1.
- Cellobiose [periplasm] -> Cellobiose [cytosol]. Cellobiose transport via permease, no gene assigned.
- Chloride [extracellular space] <-> Chloride [periplasm]. Chloride (Cl-1) transport via diffusion (extracellular to periplasm), encoded by WP_020087608.1.
- CO2 [extracellular space] <-> CO2 [periplasm]. CO2 transport via diffusion (extracellular to periplasm), encoded by WP_020087608.1.
- Co2+ [extracellular space] <-> Co2+ [periplasm]. Cobalt (Co+2) transport via diffusion (extracellular to periplasm), encoded by WP_020087608.1.
- Cu2+ [extracellular space] <-> Cu2+ [periplasm]. Copper (Cu+2) transport via diffusion (extracellular to periplasm), encoded by WP_020087608.1.
- Cu+ [extracellular space] <-> Cu+ [periplasm]. Copper (Cu+1) transport via diffusion (extracellular to periplasm), encoded by WP_020087608.1.
- D Arabinose [extracellular space] <-> D Arabinose [periplasm]. D-arabinose transport via diffusion (extracellular to periplasm), encoded by WP_020087297.1.
- Decanoate (n-C10:0) [extracellular space] <-> Decanoate (n-C10:0) [periplasm]. Decanoate transport via diffusion (extracellular to periplasm), no gene assigned.
- D-Lactate [extracellular space] <-> D-Lactate [periplasm]. D-lactate transport via diffusion (extracellular to periplasm), no gene assigned.
- Ethanesulfonate [extracellular space] <-> Ethanesulfonate [periplasm]. Ethanesulfonate transport via diffusion (extracellular to periplasm), encoded by WP_020087608.1.
- Ethanol [extracellular space] <-> Ethanol [periplasm]. Ethanol transport via diffusion (extracellular to periplasm), encoded by WP_020087608.1.
- Fe2+ [extracellular space] <-> Fe2+ [periplasm]. Iron (II) transport via diffusion (extracellular to periplasm), encoded by WP_020087608.1.
- Fe3+ [extracellular space] <-> Fe3+ [periplasm]. Iron (III) transport via diffusion (extracellular to periplasm), encoded by WP_020087608.1.
- Formamide [extracellular space] <-> Formamide [periplasm]. Formamide transport via diffusion extracellular to periplasm, encoded by WP_020087297.1.
- Formate [extracellular space] <-> Formate [periplasm]. Formate transport via diffusion (extracellular to periplasm), encoded by WP_020087608.1.
- Beta D-Galactose [extracellular space] <-> Beta D-Galactose [periplasm]. Beta D-galactose transport via diffusion (extracellular to periplasm), no gene assigned.
- D-Galactose [extracellular space] <-> D-Galactose [periplasm]. D-galactose transport via diffusion (extracellular to periplasm), no gene assigned.
- D-Glucuronate [extracellular space] <-> D-Glucuronate [periplasm]. D-glucuronat transport via diffusion (extracellular to periplasm), encoded by WP_020087608.1.
- L-Glutamate [extracellular space] <-> L-Glutamate [periplasm]. L-glutamate transport via diffusion (extracellular to periplasm), no gene assigned.
- D-Glyceraldehyde [extracellular space] <-> D-Glyceraldehyde [periplasm]. Glyceraldehyde transport via diffusion (extracellular to periplasm), no gene assigned.
- Glycerol [extracellular space] <-> Glycerol [periplasm]. Glycerol transport via diffusion (extracellular to periplasm), encoded by WP_020087608.1.
- Glycine [extracellular space] <-> Glycine [periplasm]. Glycine transport via diffusion (extracellular to periplasm), no gene assigned.
- H2O [extracellular space] <-> H2O [periplasm]. H2O transport via diffusion (extracellular to periplasm), encoded by WP_020085209.1 or WP_020087608.1 (can also be spontaneous).
- H2 [extracellular space] <-> H2 [periplasm]. Hydrogen transport via diffusion (extracellular to periplasm), encoded by WP_020087608.1.
- Hg2+ [extracellular space] <-> Hg2+ [periplasm]. Mercury (Hg+2) transport via diffusion (extracellular to periplasm), no gene assigned.
- H+ [extracellular space] <-> H+ [periplasm]. Proton transport via diffusion (extracellular to periplasm), encoded by WP_020087608.1.
- Hypoxanthine [extracellular space] <-> Hypoxanthine [periplasm]. Hypoxanthine transport via diffusion (extracellular to periplasm), encoded by WP_020087608.1.
- Isocitrate [extracellular space] <-> Isocitrate [periplasm]. Citrate transport via diffusion extracellular to periplasm, encoded by WP_020087297.1.
- L-Isoleucine [extracellular space] <-> L-Isoleucine [periplasm]. L-isoleucine transport via diffusion (extracellular to periplasm), encoded by WP_020087608.1.
- Isethionic acid [extracellular space] <-> Isethionic acid [periplasm]. Isethionate transport via diffusion (extracellular to periplasm), encoded by WP_020087608.1.
- Potassium [extracellular space] <-> Potassium [periplasm]. Potassium transport via diffusion (extracellular to periplasm), encoded by WP_020087608.1.
- L-Leucine [extracellular space] <-> L-Leucine [periplasm]. L-leucine transport via diffusion (extracellular to periplasm), encoded by WP_020087608.1.
- L-Lactate [extracellular space] <-> L-Lactate [periplasm]. L-lactate transport via diffusion (extracellular to periplasm), no gene assigned.
- Melibiose [extracellular space] <-> Melibiose [periplasm]. Melibiose transport via diffusion (extracellular to periplasm), no gene assigned.
- Methanol [extracellular space] <-> Methanol [periplasm]. Methanol transport via diffusion (extracellular to periplasm), encoded by WP_020087608.1.
- L-Methionine [extracellular space] <-> L-Methionine [periplasm]. L-methionine transport via diffusion (extracellular to periplasm), no gene assigned.
- Magnesium [extracellular space] <-> Magnesium [periplasm]. Magnesium (Mg+2) transport via diffusion (extracellular to periplasm), encoded by WP_020087608.1.
- Mn2+ [extracellular space] <-> Mn2+ [periplasm]. Manganese (Mn+2) transport via diffusion (extracellular to periplasm), encoded by WP_020087608.1.
- Molybdate [extracellular space] <-> Molybdate [periplasm]. Molybdate transport via diffusion (extracellular to periplasm), encoded by WP_020087608.1.
- Methanesulfonate [extracellular space] <-> Methanesulfonate [periplasm]. Methanesulfonate transport via diffusion (extracellular to periplasm), encoded by WP_020087608.1.
- Sodium [extracellular space] <-> Sodium [periplasm]. Sodium transport via diffusion (extracellular to periplasm), encoded by WP_020087608.1.
- Ammonium [extracellular space] <-> Ammonium [periplasm]. Ammonia transport via diffusion (extracellular to periplasm), encoded by WP_020087608.1 (can also be spontaneous).
- Nickel [extracellular space] <-> Nickel [periplasm]. Nickel transport via diffusion (extracellular to periplasm), encoded by WP_020087608.1.
- Nitrite [extracellular space] <-> Nitrite [periplasm]. Nitrite transport via diffusion (extracellular to periplasm), encoded by WP_020087608.1.
- Nitrate [extracellular space] <-> Nitrate [periplasm]. Nitrate transport via diffusion (extracellular to periplasm), encoded by WP_020087608.1.
- Oxaloacetate [extracellular space] <-> Oxaloacetate [periplasm]. Oxaloacetate transport via diffusion extracellular to periplasm (EC 5.3.2.2), encoded by WP_020087297.1.
- Octanoate (n-C8:0) [extracellular space] <-> Octanoate (n-C8:0) [periplasm]. Octanoate transport via diffusion (extracellular to periplasm), no gene assigned.
- Phosphate [extracellular space] <-> Phosphate [periplasm]. Phosphate transport via diffusion (extracellular to periplasm), encoded by WP_020087608.1.
- Propionate (n-C3:0) [extracellular space] <-> Propionate (n-C3:0) [periplasm]. Propionate transport via diffusion, encoded by WP_020087608.1.
- Phenylpropanoate [extracellular space] <-> Phenylpropanoate [periplasm]. 3-phenylpropionate transport via diffusion (extracellular to periplasm), no gene assigned.
- L-Prolinylglycine [extracellular space] <-> L-Prolinylglycine [periplasm]. L-Prolinylglycine transport via diffusion (extracellular to periplasm), no gene assigned.
- L-Proline [extracellular space] <-> L-Proline [periplasm]. L-proline transport via diffusion (extracellular to periplasm), no gene assigned.
- Pyruvate [extracellular space] <-> Pyruvate [periplasm]. Pyruvate transport via diffusion (extracellular to periplasm), encoded by WP_020087608.1.
- Raffinose [extracellular space] <-> Raffinose [periplasm]. Raffinose transport transport via diffusion extracellular to periplasm, encoded by WP_020087297.1.
- Sulfite [extracellular space] <-> Sulfite [periplasm]. Sulfite transport via diffusion (extracellular to periplasm), encoded by WP_020087608.1.
- Sulfate [extracellular space] <-> Sulfate [periplasm]. Sulfate transport via diffusion (extracellular to periplasm), encoded by WP_020087608.1.
- Sulfoacetate [extracellular space] <-> Sulfoacetate [periplasm]. Sulfoaceate transport via diffusion (extracellular to periplasm), encoded by WP_020087608.1.
- D-tartrate [extracellular space] <-> D-tartrate [periplasm]. D-tartrate transport via diffusion (extracellular to periplasm), no gene assigned.
- Taurine [extracellular space] <-> Taurine [periplasm]. Taurine transport via diffusion (extracellular to periplasm), encoded by WP_020087608.1.
- Tetrathionate [extracellular space] <-> Tetrathionate [periplasm]. Tetrathionate transport via diffusion extracellular to periplasm, encoded by WP_020087297.1.
- L-Threonine [extracellular space] <-> L-Threonine [periplasm]. L-threonine transport via diffusion (extracellular to periplasm), no gene assigned.
- Thiosulfate [extracellular space] <-> Thiosulfate [periplasm]. Thiosulfate transport via diffusion (extracellular to periplasm), encoded by WP_020087608.1.
- L-Valine [extracellular space] <-> L-Valine [periplasm]. L-valine transport via diffusion (extracellular to periplasm), encoded by WP_020087608.1.
- Zinc [extracellular space] <-> Zinc [periplasm]. Zinc (Zn+2) transport via diffusion (extracellular to periplasm), encoded by WP_020087608.1.

Subsystem: Transport, Outer Membrane Porin